Cytoskeleton organisation > cytoskeleton-plasma membrane-cell wall interface > integrin-like protein (AT14a)
Allium sativum, MapMan bin assignment (PLAZA 5.0)

Identifier: 20.6.1
Parent bin: Cytoskeleton organisation > cytoskeleton-plasma membrane-cell wall interface

Genes assigned to this bin (7):
- Asa5G02365
- Asa6G07195
- Asa1G04636
- Asa1G04635
- Asa0G05186
- Asa5G02364
- Asa4G02312
